A KEGG organism pathway
Organism: Paraburkholderia acidiphila (Prokaryotes > Bacteria > Betaproteobacteria > Paraburkholderia)
Genes are placed on KEGG's reference pathway by orthology. The organism may not use every step.

[Reaction sequence 1]
(1) Oxaloacetate + Propanoyl-CoA <=> 2-Methylcitrate. 2-Methylcitrate + CoA <=> Propanoyl-CoA + Oxaloacetate + H2O (R00931, EC 2.3.3.5). Catalysed by 2-methylcitrate synthase: prpC (FAZ97_16315).
(2) 2-Methylcitrate => 2-Methyl-trans-aconitate. 2-Methylcitrate <=> 2-Methyl-trans-aconitate + H2O (R11263, EC 4.2.1.117). Catalysed by 2-methylcitrate dehydratase (2-methyl-trans-aconitate forming): acnD (FAZ97_16310).
(3) 2-Methyl-trans-aconitate <=> (Z)-But-2-ene-1,2,3-tricarboxylate (R11264, EC 5.3.3.-). Catalysed by 2-methylaconitate isomerase: prpF (FAZ97_16305).
Alternative to steps 2-3: 2-Methylcitrate => (Z)-But-2-ene-1,2,3-tricarboxylate. 2-Methylcitrate <=> (Z)-But-2-ene-1,2,3-tricarboxylate + H2O (R04424, EC 4.2.1.79). Catalysed by 2-methylcitrate dehydratase: FAZ97_22390.
(4) (Z)-But-2-ene-1,2,3-tricarboxylate <=> (2S,3R)-3-Hydroxybutane-1,2,3-tricarboxylate. (2S,3R)-3-Hydroxybutane-1,2,3-tricarboxylate <=> (Z)-But-2-ene-1,2,3-tricarboxylate + H2O (R04425, EC 4.2.1.99). Catalysed by aconitate hydratase 2 / 2-methylisocitrate dehydratase: acnB (FAZ97_27095); aconitate hydratase A / 2-methylisocitrate dehydratase: acnA (FAZ97_22395).
(5) (2S,3R)-3-Hydroxybutane-1,2,3-tricarboxylate <=> Succinate. (2S,3R)-3-Hydroxybutane-1,2,3-tricarboxylate <=> Pyruvate + Succinate (R00409, EC 4.1.3.30). Catalysed by isocitrate/methylisocitrate lyase: aceA (FAZ97_06155), FAZ97_28380; methylisocitrate lyase: prpB (FAZ97_16320).
(6) Succinate => Fumarate. Quinone + Succinate <=> Hydroquinone + Fumarate (R02164, EC 1.3.5.1). Catalysed by succinate dehydrogenase flavoprotein subunit: FAZ97_22355; succinate dehydrogenase iron-sulfur subunit: FAZ97_22350; succinate dehydrogenase cytochrome b subunit: sdhC (FAZ97_22365); succinate dehydrogenase membrane anchor subunit: sdhD (FAZ97_22360).
(7) Fumarate => (S)-Malate. (S)-Malate <=> Fumarate + H2O (R01082, EC 4.2.1.2). Catalysed by fumarate hydratase, class I: FAZ97_09020; fumarate hydratase, class II: fumC (FAZ97_09980).
(8) (S)-Malate => Oxaloacetate. (S)-Malate + NAD+ <=> Oxaloacetate + NADH + H+ (R00342, EC 1.1.1.37). Catalysed by malate dehydrogenase: FAZ97_22375.

[Further reactions]
Propenoyl-CoA <=> 3-Hydroxypropionyl-CoA. 3-Hydroxypropionyl-CoA <=> Propenoyl-CoA + H2O (R03045, EC 4.2.1.17). Catalysed by enoyl-CoA hydratase: FAZ97_12470.
3-Oxopropanoate => Acetyl-CoA. 3-Oxopropanoate + CoA + NAD+ <=> Acetyl-CoA + CO2 + NADH + H+ (R00705, EC 1.2.1.18, 1.2.1.27). Catalysed by malonate-semialdehyde dehydrogenase (acetylating) / methylmalonate-semialdehyde dehydrogenase: mmsA (FAZ97_14200), mmsA (FAZ97_17700), mmsA (FAZ97_27285), mmsA (FAZ97_30295).
3-Oxopropanoate => Acetyl-CoA. 3-Oxopropanoate + CoA + NADP+ <=> Acetyl-CoA + CO2 + NADPH + H+ (R00706, EC 1.2.1.18). Catalysed by malonate-semialdehyde dehydrogenase (acetylating) / methylmalonate-semialdehyde dehydrogenase: mmsA.
Propanoyl-CoA <=> Propionyladenylate. Propionyladenylate + CoA <=> AMP + Propanoyl-CoA (R00926, EC 6.2.1.1, 6.2.1.17). Catalysed by acetyl-CoA synthetase: acs (FAZ97_09005), FAZ97_14930; propionyl-CoA synthetase: FAZ97_05060.
Propionyladenylate <=> Propanoate. ATP + Propanoate <=> Diphosphate + Propionyladenylate (R01354, EC 6.2.1.1, 6.2.1.17). Catalysed by acetyl-CoA synthetase: acs, FAZ97_14930; propionyl-CoA synthetase: FAZ97_05060.
Propanoate <=> Propanoyl-CoA. ATP + Propanoate + CoA <=> ADP + Orthophosphate + Propanoyl-CoA (R00920, EC 6.2.1.13). Catalysed by acetate---CoA ligase (ADP-forming): FAZ97_19780.
Propanoyl phosphate <=> Propanoyl-CoA. Propanoyl-CoA + Orthophosphate <=> Propanoyl phosphate + CoA (R00921, EC 2.3.1.8). Catalysed by phosphate acetyltransferase: FAZ97_00945.
Enzyme N6-(dihydrolipoyl)lysine => Enzyme N6-(lipoyl)lysine. Enzyme N6-(dihydrolipoyl)lysine + NAD+ <=> Enzyme N6-(lipoyl)lysine + NADH + H+ (R07618, EC 1.8.1.4). Catalysed by dihydrolipoyl dehydrogenase: lpdA (FAZ97_05610), lpdA (FAZ97_08200), FAZ97_26180.
Propanoate <=> Propanoyl phosphate. ATP + Propanoate <=> ADP + Propanoyl phosphate (R01353, EC 2.7.2.1). Catalysed by acetate kinase: FAZ97_00940.
Propenoyl-CoA => Propanoyl-CoA. Propanoyl-CoA + NADP+ <=> Propenoyl-CoA + NADPH + H+ (R00919, EC 1.3.1.-). Catalysed by acrylyl-CoA reductase (NADPH): FAZ97_16815.
3-Oxopropanoate <=> beta-Alanine. L-Alanine + 3-Oxopropanoate <=> Pyruvate + beta-Alanine (R00907, EC 2.6.1.18). Catalysed by beta-alanine--pyruvate transaminase: FAZ97_18000.
beta-Alanine <=> 3-Oxopropanoate. beta-Alanine + 2-Oxoglutarate <=> 3-Oxopropanoate + L-Glutamate (R00908, EC 2.6.1.19). Catalysed by 4-aminobutyrate aminotransferase: gabT (FAZ97_14495).
Acetyl-CoA => Malonyl-CoA. ATP + Acetyl-CoA + HCO3- <=> ADP + Orthophosphate + Malonyl-CoA (R00742, EC 6.4.1.2). Catalysed by acetyl-CoA carboxylase, biotin carboxylase subunit: accC (FAZ97_12150); acetyl-CoA carboxylase carboxyl transferase subunit alpha: FAZ97_06020; acetyl-CoA carboxylase carboxyl transferase subunit beta: FAZ97_22230; acetyl-CoA carboxylase biotin carboxyl carrier protein: FAZ97_12145.
(S)-Methylmalonate semialdehyde => Propanoyl-CoA. (S)-Methylmalonate semialdehyde + CoA + NAD+ <=> Propanoyl-CoA + CO2 + NADH + H+ (R00935, EC 1.2.1.27). Catalysed by malonate-semialdehyde dehydrogenase (acetylating) / methylmalonate-semialdehyde dehydrogenase: mmsA.
Succinate <=> Succinyl-CoA. ATP + Succinate + CoA <=> ADP + Orthophosphate + Succinyl-CoA (R00405, EC 6.2.1.5). Catalysed by succinyl-CoA synthetase alpha subunit: sucD (FAZ97_11665), FAZ97_15570; succinyl-CoA synthetase beta subunit: sucC (FAZ97_11670), FAZ97_15575.
2-Hydroxybutanoic acid <=> 2-Oxobutanoate. 2-Hydroxybutanoic acid + NAD+ <=> 2-Oxobutanoate + NADH + H+ (R01000, EC 1.1.1.27). Catalysed by L-lactate dehydrogenase: FAZ97_16540.
Glycerone phosphate => Methylglyoxal. Glycerone phosphate <=> Methylglyoxal + Orthophosphate (R01016, EC 4.2.3.3). Catalysed by methylglyoxal synthase: FAZ97_04370.

This pathway is Propanoate metabolism - Paraburkholderia acidiphila.
KEGG pathway pacp00640
Class: Metabolism > Carbohydrate metabolism

[Modules complete in this genome]
Methylcitrate cycle (M00982)
